Organism: Salvia bowleyana
Source: MapMan bin assignment (PLAZA 5.0)

Genes assigned to this bin (1):
- SalBow6G3759

MapMan bin: Phytohormone action > jasmonic acid > biosynthesis > OPC-8:CoA oxidase (ACX1)
Identifier: 11.7.1.8
Parent bin: Phytohormone action > jasmonic acid > biosynthesis
